KBase model GCF_001006045.1: Phenylalanine, tyrosine and tryptophan biosynthesis
Organism: Geoglobus ahangari
18 reactions and 14 genes.
The model file names no subsystems; reactions are grouped by the subsystem or pathway that their identifiers have in BiGG, VMH, KEGG or MetaCyc, so a group may be only a fragment of its pathway.

- ATP + Shikimate <=> ADP + H+ + 3-phosphoshikimate in the cytosol. ATP:shikimate 3-phosphotransferase (EC 2.7.1.71), encoded by GAH_RS03290.
- Phosphoenolpyruvate + 3-phosphoshikimate <=> Phosphate + 5-O--1-Carboxyvinyl-3-phosphoshikimate in the cytosol. Phosphoenolpyruvate:3-phosphoshikimate 5-O-(1-carboxyvinyl)-transferase (EC 2.5.1.19), encoded by aroA.
- 5-O--1-Carboxyvinyl-3-phosphoshikimate => Phosphate + Chorismate in the cytosol. 5-O-(1-Carboxyvinyl)-3-phosphoshikimate phosphate-lyase (chorismate-forming) (EC 4.2.3.5), encoded by aroC.
- L-Glutamine + Chorismate => Pyruvate + L-Glutamate + H+ + Anthranilate in the cytosol. Chorismate pyruvate-lyase (amino-accepting) (EC 4.1.3.27), encoded by GAH_RS08835 and GAH_RS08830.
- Anthranilate + PRPP => PPi + H+ + N-5-phosphoribosyl-anthranilate in the cytosol. N-(5-Phospho-D-ribosyl)anthranilate:pyrophosphate phosphoribosyl-transferase (EC 2.4.2.18), encoded by trpD.
- N-5-phosphoribosyl-anthranilate <=> 1-(2-carboxyphenylamino)-1-deoxyribulose 5-phosphate in the cytosol. N-(5-Phospho-beta-D-ribosyl)anthranilate ketol-isomerase (EC 5.3.1.24), encoded by GAH_RS08840.
- H+ + 1-(2-carboxyphenylamino)-1-deoxyribulose 5-phosphate => H2O + CO2 + Indoleglycerol phosphate in the cytosol. 1-(2-Carboxyphenylamino)-1-deoxy-D-ribulose-5-phosphate carboxy-lyase(cyclizing) (EC 4.1.1.48), encoded by trpC.
- Indoleglycerol phosphate <=> Glyceraldehyde3-phosphate + indol in the cytosol. (1S,2R)-1-C-(indol-3-yl)glycerol 3-phosphate D-glyceraldehyde-3-phosphate-lyase (EC 4.1.2.8, 4.2.1.20), encoded by trpB and trpA.
- L-Serine + indol => H2O + L-Tryptophan in the cytosol. L-serine hydro-lyase (adding indole; L-tryptophan-forming) (EC 4.2.1.122, 4.2.1.20), encoded by trpB and trpA.
- NH3 + Chorismate => H2O + Pyruvate + H+ + Anthranilate in the cytosol. chorismate pyruvate-lyase (amino-accepting; anthranilate-forming) (EC 4.1.3.27), encoded by GAH_RS08835 and GAH_RS08830.
- Chorismate => Prephenate in the cytosol. Chorismate pyruvatemutase (EC 5.4.99.5), no gene assigned.
- H+ + Prephenate => H2O + CO2 + Phenylpyruvate in the cytosol. prephenate hydro-lyase (decarboxylating; phenylpyruvate-forming) (EC 4.2.1.51, 4.2.1.91), encoded by pheA.
- Oxaloacetate + Pretyrosine <=> L-Aspartate + Prephenate in the cytosol. L-arogenate:2-oxoglutarate aminotransferase (EC 2.6.1.57, 2.6.1.78), encoded by hisC.
- NADP + Shikimate <=> NADPH + H+ + 3-Dehydroshikimate in the cytosol. Shikimate:NADP+ 3-oxidoreductase (EC 1.1.1.25, 1.1.1.282), encoded by aroE.
- H2O + Phosphoenolpyruvate + D-Erythrose4-phosphate => Phosphate + DAHP in the cytosol. Phosphoenolpyruvate:D-erythrose-4-phosphate C-(1-carboxyvinyl)transferase (phosphate hydrolysing, 2-carboxy-2-oxoethyl-forming) (EC 2.5.1.54, 4.1.2.15), no gene assigned.
- DAHP => Phosphate + 5-Dehydroquinate in the cytosol. 2-Dehydro-3-deoxy-D-arabino-heptonate 7-phosphate phosphate-lyase (cyclyzing) (EC 4.2.3.4), encoded by GAH_RS08675.
- 5-Dehydroquinate => H2O + 3-Dehydroshikimate in the cytosol. 3-Dehydroquinate hydro-lyase (EC 4.2.1.10), no gene assigned.
- NADP + Pretyrosine => NADPH + CO2 + L-Tyrosine in the cytosol. L-arogenate:NADP+ oxidoreductase (EC 1.3.1.78, 1.3.1.79), no gene assigned.